# Cell wall organisation > cellulose > cellulose synthase complex (CSC)

Organism: Oryza brachyantha
Source: MapMan bin assignment (PLAZA 5.0)

Cell wall organisation > cellulose > cellulose synthase complex (CSC) > CSC components (12):
LOC102708782, LOC102711123, OB07G15230, OB03G45190, OB09G17310, OB03G47300, LOC102719221, LOC102711919, OB04G24640, LOC102707869, LOC102718064, LOC102712494

Cell wall organisation > cellulose > cellulose synthase complex (CSC) > CSC assembly (2):
OB07G30140, OB05G23100

Cell wall organisation > cellulose > cellulose synthase complex (CSC) > CSC trafficking (3):
- LOC102699331 (uncharacterized membrane protein At1g16860-like)
- LOC102711458 (protein unc-13 homolog)
- LOC102716123 (uncharacterized membrane protein At1g16860-like)

Cell wall organisation > cellulose > cellulose synthase complex (CSC) > microtubule-dependent CSC insertion (7):
- LOC102708149 (uncharacterized LOC102708149)
- LOC102711299 (protein CELLULOSE SYNTHASE INTERACTIVE 3)
- LOC102711611 (uncharacterized LOC102711611)
- LOC102714889 (protein KINESIN LIGHT CHAIN-RELATED 2-like)
- LOC102719043 (kinesin-like protein KIN-4A)
- LOC102720527 (protein CELLULOSE SYNTHASE INTERACTIVE 1)
- OB02G10640

Identifier: 21.1.1
Parent bin: Cell wall organisation > cellulose
Child terms with annotated genes: Cell wall organisation > cellulose > cellulose synthase complex (CSC) > CSC components (12); Cell wall organisation > cellulose > cellulose synthase complex (CSC) > CSC assembly (2); Cell wall organisation > cellulose > cellulose synthase complex (CSC) > CSC trafficking (3); Cell wall organisation > cellulose > cellulose synthase complex (CSC) > microtubule-dependent CSC insertion (7)
